Pentose and glucuronate interconversions - Lysinibacter sp. HNR
KEGG pathway lyh00040
Organism: Lysinibacter sp. HNR (Prokaryotes > Bacteria > Actinomycetota > Lysinibacter)
Genes are placed on KEGG's reference pathway by orthology. The organism may not use every step.
Only part of this genome's gene assignments is listed here.
Class: Metabolism > Carbohydrate metabolism

## Reactions
- UDP-glucose <=> UDP-glucuronate. UDP-glucose + H2O + 2 NAD+ <=> UDP-glucuronate + 2 NADH + 2 H+ (R00286, EC 1.1.1.22). Catalysed by UDPglucose 6-dehydrogenase: FrondiHNR_04300.
- D-Xylulose <=> D-Xylulose 5-phosphate. ATP + D-Xylulose <=> ADP + D-Xylulose 5-phosphate (R01639, EC 2.7.1.17). Catalysed by xylulokinase: xylB (FrondiHNR_12540).
- D-Glucose 1-phosphate => UDP-glucose. UTP + D-Glucose 1-phosphate <=> Diphosphate + UDP-glucose (R00289, EC 2.7.7.9). Catalysed by UTP--glucose-1-phosphate uridylyltransferase: galU (FrondiHNR_04260).
- L-Xylulose <=> L-Xylulose 1-phosphate. ATP + L-Xylulose <=> ADP + L-Xylulose 1-phosphate (R01902, EC 2.7.1.5). Catalysed by rhamnulokinase: FrondiHNR_01770.
- L-Xylulose <=> L-Lyxose (R01906, EC 5.3.1.-). Catalysed by L-rhamnose isomerase / sugar isomerase: rhaI (FrondiHNR_01780).
- D-Xylose <=> D-Xylulose (R01432, EC 5.3.1.5). Catalysed by xylose isomerase: xylA (FrondiHNR_12295).
- D-Ribulose 5-phosphate <=> D-Xylulose 5-phosphate (R01529, EC 5.1.3.1). Catalysed by ribulose-phosphate 3-epimerase: rpe (FrondiHNR_07675).
- D-Ribulose <=> D-Ribulose 5-phosphate. ATP + D-Ribulose <=> ADP + D-Ribulose 5-phosphate (R01526, EC 2.7.1.16). Catalysed by L-ribulokinase: araB (FrondiHNR_02005).
- L-Arabinose <=> L-Ribulose (R01761, EC 5.3.1.4). Catalysed by L-arabinose isomerase: araA (FrondiHNR_01995).
- L-Ribulose <=> L-Ribulose 5-phosphate. ATP + L-Ribulose <=> ADP + L-Ribulose 5-phosphate (R02439, EC 2.7.1.16). Catalysed by L-ribulokinase: araB.
- L-Ribulose 5-phosphate <=> D-Xylulose 5-phosphate (R05850, EC 5.1.3.4). Catalysed by L-ribulose-5-phosphate 4-epimerase: FrondiHNR_02000.
